MapMan bin: Cell wall organisation > lignin > monolignol glycosylation and deglycosylation
Species: Oropetium thomaeum
Database: MapMan bin assignment (PLAZA 5.0)
Identifier: 21.6.3
Parent bin: Cell wall organisation > lignin
Child terms with annotated genes: Cell wall organisation > lignin > monolignol glycosylation and deglycosylation > coniferin beta-glucosidase (1)

Cell wall organisation > lignin > monolignol glycosylation and deglycosylation > coniferin beta-glucosidase (1):
Ot_Chr6_g12098
